Organism: Malus domestica
Source: MapMan bin assignment (PLAZA 5.0)

Genes assigned to this bin (28):
MD12G1129300, MD05G1194200, MD17G1109700, MD04G1012300, MD02G1027400, MD01G1226100, MD04G1046500, MD17G1070500, MD14G1126300, MD13G1283700, MD04G1112400, MD11G1250200, MD10G1180900, MD15G1168800, MD07G1182800, MD13G1242400, MD11G1263600, MD07G1296600, MD09G1118900, MD02G1030800, MD09G1080000, MD11G1224500, MD04G1046900, MD03G1243500, MD03G1209800,
MD16G1249600, MD01G1114800, MD03G1229700

MapMan bin: Vesicle trafficking > post-Golgi trafficking > vesicle tethering > RAB-GTPase activation > RAB-GTPase-activating protein (RAB-GAP)
Identifier: 22.3.4.2.1
Parent bin: Vesicle trafficking > post-Golgi trafficking > vesicle tethering > RAB-GTPase activation
